Flp/Tad pili in Caldicellulosiruptor saccharolyticus DSM 8903

Genome GCF_000016545.1 (Clostridia); 5 of 12 orthologous groups present.

- CpaA, Flp/Tad pilus assembly peptidase CpaA/TadV (COG4960): CSAC_RS13315 (WP_011918114.1, 147 aa)
- CpaB, Flp/Tad pilus assembly protein CpaB/RcpC (COG3745): CSAC_RS07235 (WP_011916963.1, 194 aa), CSAC_RS13295 (WP_011918110.1, 215 aa)
- CpaF, Flp/Tad pilus assembly ATPase CpaF/TadA (COG4962): CSAC_RS07245 (WP_011916965.1, 394 aa), CSAC_RS13365 (WP_011918123.1, 375 aa)
- TadB, Flp/Tad pilus assembly platform protein TadB (COG4965): CSAC_RS07250 (WP_228369853.1, 306 aa), CSAC_RS07255 (WP_011916967.1, 265 aa)
- TadC, Flp/Tad pilus assembly platform protein TadC (COG2064): CSAC_RS13355 (WP_011918121.1, 253 aa)
Not found in this genome: CpaC (COG4964), CpaE (COG4963), Flp (COG3847), RcpB (COG6008), TadD (COG5010), TadE (COG4961), TadF (COG6007)
